Butanoate metabolism - Streptobacillus moniliformis
KEGG pathway smf00650
Organism: Streptobacillus moniliformis (Prokaryotes > Bacteria > Fusobacteriota > Streptobacillus)
Projected from a reference pathway through KEGG orthologs, so not all of it need apply to this organism.
Only part of this genome's gene assignments is listed here.
Class: Metabolism > Carbohydrate metabolism

## Reactions
Acetyl-CoA <=> Acetoacetyl-CoA. 2 Acetyl-CoA <=> CoA + Acetoacetyl-CoA (R00238, EC 2.3.1.9). Catalysed by acetyl-CoA C-acetyltransferase: Smon_1292.
Acetoacetyl-CoA + Acetyl-CoA => (S)-3-Hydroxy-3-methylglutaryl-CoA. (S)-3-Hydroxy-3-methylglutaryl-CoA + CoA <=> Acetyl-CoA + H2O + Acetoacetyl-CoA (R01978, EC 2.3.3.10). Catalysed by hydroxymethylglutaryl-CoA synthase: Smon_1291.
Pyruvate => Acetyl-CoA. Acetyl-CoA + Formate <=> CoA + Pyruvate (R00212, EC 2.3.1.54). Catalysed by formate C-acetyltransferase: Smon_1058.
Pyruvate => Acetyl-CoA. 2 Reduced ferredoxin + Acetyl-CoA + CO2 + 2 H+ <=> 2 Oxidized ferredoxin + Pyruvate + CoA (R01196, EC 1.2.7.1). Catalysed by pyruvate-ferredoxin/flavodoxin oxidoreductase: Smon_0300.
Butanal => Butanoyl-CoA. Butanal + CoA + NAD+ <=> Butanoyl-CoA + NADH + H+ (R01172, EC 1.2.1.10). Catalysed by acetaldehyde dehydrogenase / alcohol dehydrogenase: Smon_1052.
